Organism: Trifolium pratense
Source: MapMan bin assignment (PLAZA 5.0)

Genes assigned to this bin (2):
- TPR.G3678
- TPR.G2991

MapMan bin: DNA damage response > homologous recombination repair (HR) > Smc5-Smc6 complex > NSE2-SMC5-SMC6 subcomplex > component SMC6
Identifier: 14.3.6.1.2
Parent bin: DNA damage response > homologous recombination repair (HR) > Smc5-Smc6 complex > NSE2-SMC5-SMC6 subcomplex
